KBase model GCF_001578105.1: Valine, leucine and isoleucine biosynthesis
Organism: Martelella sp. AD-3
8 reactions and 6 genes.
The model file names no subsystems; reactions are grouped by the subsystem or pathway that their identifiers have in BiGG, VMH, KEGG or MetaCyc, so a group may be only a fragment of its pathway.

1. acetyl-CoA:3-methyl-2-oxobutanoate C-acetyltransferase (thioester-hydrolysing, carboxymethyl-forming), EC 2.3.3.13, 4.1.3.12
   H2O + Acetyl-CoA + 3-Methyl-2-oxobutanoate => CoA + H+ + 2-Isopropylmalate  (cytosol)
   Genes: AZF01_RS02165

2. 2-Isopropylmalate hydro-lyase, EC 4.2.1.33
   2-Isopropylmalate <=> H2O + 2-Isopropylmaleate  (cytosol)
   Genes: AZF01_RS03515 or AZF01_RS00275 or (AZF01_RS03515 and AZF01_RS00275)

3. 3-Isopropylmalate hydro-lyase, EC 4.2.1.33
   3-Isopropylmalate <=> H2O + 2-Isopropylmaleate  (cytosol)
   Genes: AZF01_RS03515 or AZF01_RS00275 or (AZF01_RS03515 and AZF01_RS00275)

4. (S)-2-Aceto-2-hydroxybutanoate:NADP+ oxidoreductase (isomerizing), EC 1.1.1.86, 5.4.99.3
   2-Aceto-2-hydroxybutanoate <=> (R)-3-Hydroxy-3-methyl-2-oxopentanoate  (cytosol)
   Genes: AZF01_RS10830

5. (R)-2,3-Dihydroxy-3-methylpentanoate:NADP+ oxidoreductase (isomerizing), EC 1.1.1.86
   NADP + 2,3-Dihydroxy-3-methylvalerate <=> NADPH + H+ + (R)-3-Hydroxy-3-methyl-2-oxopentanoate  (cytosol)
   Genes: AZF01_RS10830

6. 3-Isopropylmalate:NAD+ oxidoreductase, EC 1.1.1.85
   NAD + 3-Isopropylmalate <=> NADH + H+ + 2-isopropyl-3-oxosuccinate  (cytosol)
   Genes: AZF01_RS03545

7. (R)-2,3-Dihydroxy-3-methylpentanoate hydro-lyase, EC 4.2.1.9
   2,3-Dihydroxy-3-methylvalerate => H2O + 3MOP  (cytosol)
   Genes: AZF01_RS12855

8. (R)-2,3-Dihydroxy-3-methylbutanoate:NADP+ oxidoreductase (isomerizing), EC 1.1.1.86
   NADP + 2,3-Dihydroxy-isovalerate <=> NADPH + H+ + 2-Oxo-3-hydroxyisovalerate  (cytosol)
   Genes: AZF01_RS10830